# Glyoxylate and dicarboxylate metabolism - Capnocytophaga canis
KEGG pathway cacs00630
Organism: Capnocytophaga canis (Prokaryotes > Bacteria > Bacteroidota > Capnocytophaga)
Projected from a reference pathway through KEGG orthologs, so not all of it need apply to this organism.
Only part of this genome's gene assignments is listed here.
Class: Metabolism > Carbohydrate metabolism

[Reactions]
  Glycine => Ammonia. Glycine + Tetrahydrofolate + NAD+ <=> 5,10-Methylenetetrahydrofolate + Ammonia + CO2 + NADH + H+ (R01221, EC 1.4.1.27). Catalysed by dihydrolipoyl dehydrogenase: lpdA (ACF3OB_09795), lpdA (ACF3OB_10555); glycine cleavage system T protein (aminomethyltransferase): gcvT (ACF3OB_10265).
  Acetate => Acetyl-CoA. ATP + Acetate + CoA <=> AMP + Diphosphate + Acetyl-CoA (R00235, EC 6.2.1.1). Catalysed by acetyl-CoA synthetase: acs (ACF3OB_03375).
